Hopanoid biosynthesis in Desulfitobacterium hafniense Y51

Class: Secondary metabolite biosynthesis. Proteins placed by automatic annotation (unreviewed entries).

Other members. Genes: DSY4811 (Q24MZ2)
